N-acetylneuraminate degradation in Gracilibacillus boraciitolerans JCM 21714

Class: Amino-sugar metabolism. Proteins placed by automatic annotation (unreviewed entries).

Sub-pathway: D-fructose 6-phosphate from N-acetylneuraminate
Step 5 of 5: glucosamine-6-phosphate deaminase (EC 3.5.99.6). Genes: nagB (JCM21714_2266, W4VJ21)
  alpha-D-glucosamine 6-phosphate + H2O = beta-D-fructose 6-phosphate + NH4(+) [RHEA:12172]
